A KEGG organism pathway
Organism: Vibrio vulnificus 93U204 (Prokaryotes > Bacteria > other Gammaproteobacteria > Vibrio)
The steps and any description are KEGG's general ones. This genome's genes are matched to them by orthology.

[Reaction sequence 1]
(1) L-Glutamine => Carbamoyl phosphate. 2 ATP + L-Glutamine + HCO3- + H2O <=> 2 ADP + Orthophosphate + L-Glutamate + Carbamoyl phosphate (R00575, EC 6.3.5.5). Catalysed by carbamoyl-phosphate synthase large subunit: carB (VV93_v1c05680); carbamoyl-phosphate synthase small subunit: carA (VV93_v1c05670).
(2) Carbamoyl phosphate => N-Carbamoyl-L-aspartate. Carbamoyl phosphate + L-Aspartate <=> Orthophosphate + N-Carbamoyl-L-aspartate (R01397, EC 2.1.3.2). Catalysed by aspartate carbamoyltransferase catalytic subunit: pyrB (VV93_v1c26430); aspartate carbamoyltransferase regulatory subunit: VV93_v1c26440.
(3) N-Carbamoyl-L-aspartate <=> (S)-Dihydroorotate. (S)-Dihydroorotate + H2O <=> N-Carbamoyl-L-aspartate (R01993, EC 3.5.2.3). Catalysed by dihydroorotase: VV93_v1c33940.
(4) (S)-Dihydroorotate <=> Orotate. (S)-Dihydroorotate + Quinone <=> Orotate + Hydroquinone (R01868, EC 1.3.5.2). Catalysed by dihydroorotate dehydrogenase: VV93_v1c15270.
(5) Orotate + 5-Phospho-alpha-D-ribose 1-diphosphate <=> Orotidine 5'-phosphate. Orotidine 5'-phosphate + Diphosphate <=> Orotate + 5-Phospho-alpha-D-ribose 1-diphosphate (R01870, EC 2.4.2.10). Catalysed by orotate phosphoribosyltransferase: pyrE (VV93_v1c02720).
(6) Orotidine 5'-phosphate => UMP. Orotidine 5'-phosphate <=> UMP + CO2 (R00965, EC 4.1.1.23). Catalysed by orotidine-5'-phosphate decarboxylase: VV93_v1c12200.

[Reaction sequence 2]
(1) UMP <=> UDP. ATP + UMP <=> ADP + UDP (R00158, EC 2.7.4.22). Catalysed by uridylate kinase: pyrH (VV93_v1c22740).
(2) UDP <=> UTP. ATP + UDP <=> ADP + UTP (R00156, EC 2.7.4.6). Catalysed by nucleoside-diphosphate kinase: ndk (VV93_v1c07090).
(3) UTP => CTP. ATP + UTP + Ammonia <=> ADP + Orthophosphate + CTP (R00571, EC 6.3.4.2). Catalysed by CTP synthase: pyrG (VV93_v1c25280). Alternatively: ATP + UTP + L-Glutamine + H2O <=> ADP + Orthophosphate + CTP + L-Glutamate (R00573, EC 6.3.4.2). Catalysed by CTP synthase: pyrG.
(4) CTP <=> CDP. ATP + CDP <=> ADP + CTP (R00570, EC 2.7.4.6). Catalysed by nucleoside-diphosphate kinase: ndk.

[Reaction sequence 3]
(1) ADP => dADP. dADP + Thioredoxin disulfide + H2O <=> Thioredoxin + ADP (R02017, EC 1.17.4.1). Catalysed by ribonucleoside-diphosphate reductase alpha chain: VV93_v1c11640; ribonucleoside-diphosphate reductase beta chain: nrdB (VV93_v1c11630).
(2) dADP => dATP. ATP + dADP <=> ADP + dATP (R01137, EC 2.7.4.6). Catalysed by nucleoside-diphosphate kinase: ndk.
(3) New starting compound: GDP => dGDP. dGDP + Thioredoxin disulfide + H2O <=> GDP + Thioredoxin (R02019, EC 1.17.4.1). Catalysed by ribonucleoside-diphosphate reductase alpha chain: VV93_v1c11640; ribonucleoside-diphosphate reductase beta chain: nrdB.
(4) dGDP => dGTP. ATP + dGDP <=> ADP + dGTP (R01857, EC 2.7.4.6). Catalysed by nucleoside-diphosphate kinase: ndk.
(5) New starting compound: CDP => dCDP. dCDP + Thioredoxin disulfide + H2O <=> Thioredoxin + CDP (R02024, EC 1.17.4.1). Catalysed by ribonucleoside-diphosphate reductase alpha chain: VV93_v1c11640; ribonucleoside-diphosphate reductase beta chain: nrdB.
(6) dCDP <=> dCTP. ATP + dCDP <=> ADP + dCTP (R02326, EC 2.7.4.6). Catalysed by nucleoside-diphosphate kinase: ndk.
(7) New starting compound: UDP => dUDP. dUDP + Thioredoxin disulfide + H2O <=> Thioredoxin + UDP (R02018, EC 1.17.4.1). Catalysed by ribonucleoside-diphosphate reductase alpha chain: VV93_v1c11640; ribonucleoside-diphosphate reductase beta chain: nrdB.
(8) dUDP <=> dUTP. ATP + dUDP <=> ADP + dUTP (R02331, EC 2.7.4.6). Catalysed by nucleoside-diphosphate kinase: ndk.

[Reaction sequence 4 (genes listed for only part of it)]
(1) UDP => dUDP. Reaction R02018 (VV93_v1c11640, nrdB), as in step 7 of reaction sequence 3.
(2) dUDP <=> dUTP. Reaction R02331 (ndk), as in step 8 of reaction sequence 3.
(3) dUTP => dUMP. Reaction R02100. No gene is listed for this step.
(4) dUMP => dTMP. dUMP + 5,10-Methylenetetrahydrofolate <=> Dihydrofolate + dTMP (R02101, EC 2.1.1.45). Catalysed by thymidylate synthase: thyA (VV93_v1c06190).
(5) dTMP => dTDP. ATP + dTMP <=> ADP + dTDP (R02094, EC 2.7.4.9). Catalysed by dTMP kinase: tmk (VV93_v1c11970).
(6) dTDP <=> dTTP. ATP + dTDP <=> ADP + dTTP (R02093, EC 2.7.4.6). Catalysed by nucleoside-diphosphate kinase: ndk.

[Further reactions]
  Uracil => UMP. UMP + Diphosphate <=> Uracil + 5-Phospho-alpha-D-ribose 1-diphosphate (R00966, EC 2.4.2.9). Catalysed by uracil phosphoribosyltransferase: upp (VV93_v1c22390).
  UMP => Uridine. UMP + H2O <=> Uridine + Orthophosphate (R00963, EC 3.1.3.5, 3.1.3.-). Catalysed by 5'-nucleotidase: VV93_v1c37360; 5'/3'-nucleotidase: surE (VV93_v1c25220); pyrimidine 5'-nucleotidase: VV93_v1c34480; 5'-nucleotidase / UDP-sugar diphosphatase: ushA (VV93_v1c08670).
  Uridine => UMP. ATP + Uridine <=> ADP + UMP (R00964, EC 2.7.1.48). Catalysed by uridine kinase: VV93_v1c11790.
  UMP => Uracil. UMP + H2O <=> Uracil + D-Ribose 5-phosphate (R12955, EC 3.2.2.10). Catalysed by pyrimidine/purine-5'-nucleotide nucleosidase: VV93_v1c08210.
  Uridine => UMP. UTP + Uridine <=> UDP + UMP (R00967). Catalysed by uridine kinase: VV93_v1c11790.
  Uridine => UMP. GTP + Uridine <=> GDP + UMP (R00968, EC 2.7.1.48). Catalysed by uridine kinase: VV93_v1c11790.
  Uridine => UMP. ITP + Uridine <=> IDP + UMP (R00970). Catalysed by uridine kinase: VV93_v1c11790.
  Uridine <=> Uracil. Uridine + Orthophosphate <=> Uracil + alpha-D-Ribose 1-phosphate (R01876, EC 2.4.2.2, 2.4.2.3). Catalysed by uridine phosphorylase: VV93_v1c20850, VV93_v1c31970; purine/pyrimidine-nucleoside phosphorylase: VV93_v1c30550.
  Uridine => UMP. dGTP + Uridine <=> dGDP + UMP (R01880). Catalysed by uridine kinase: VV93_v1c11790.
  Uridine => UMP. dTTP + Uridine <=> dTDP + UMP (R02097). Catalysed by uridine kinase: VV93_v1c11790.
  Uridine => UMP. dCTP + Uridine <=> dCDP + UMP (R02327). Catalysed by uridine kinase: VV93_v1c11790.
  Uridine => UMP. dUTP + Uridine <=> dUDP + UMP (R02332). Catalysed by uridine kinase: VV93_v1c11790.
  dUMP => dUDP. ATP + dUMP <=> ADP + dUDP (R02098, EC 2.7.4.9). Catalysed by dTMP kinase: tmk.
  dUMP => Deoxyuridine. dUMP + H2O <=> Deoxyuridine + Orthophosphate (R02102, EC 3.1.3.5, 3.1.3.89, 3.1.3.-). Catalysed by 5'-nucleotidase: VV93_v1c37360; 5'/3'-nucleotidase: surE; 5'-deoxynucleotidase: VV93_v1c10340; pyrimidine 5'-nucleotidase: VV93_v1c34480; 5'-nucleotidase / UDP-sugar diphosphatase: ushA.
  Deoxyuridine => dUMP. ATP + Deoxyuridine <=> ADP + dUMP (R02099, EC 2.7.1.21). Catalysed by thymidine kinase: VV93_v1c12760.
  Deoxyuridine <=> Uracil. Deoxyuridine + Orthophosphate <=> Uracil + 2-Deoxy-D-ribose 1-phosphate (R02484, EC 2.4.2.3, 2.4.2.4). Catalysed by uridine phosphorylase: VV93_v1c20850, VV93_v1c31970; thymidine phosphorylase: deoA (VV93_v1c23990).
  dTMP => Thymidine. dTMP + H2O <=> Thymidine + Orthophosphate (R01569, EC 3.1.3.5, 3.1.3.89, 3.1.3.-). Catalysed by 5'-nucleotidase: VV93_v1c37360; 5'/3'-nucleotidase: surE; 5'-deoxynucleotidase: VV93_v1c10340; pyrimidine 5'-nucleotidase: VV93_v1c34480; 5'-nucleotidase / UDP-sugar diphosphatase: ushA.
  Thymidine => dTMP. ATP + Thymidine <=> ADP + dTMP (R01567, EC 2.7.1.21). Catalysed by thymidine kinase: VV93_v1c12760.
  dTMP => Thymine. dTMP + H2O <=> Thymine + 2-Deoxy-D-ribose 1-phosphate (R12956, EC 3.2.2.10). Catalysed by pyrimidine/purine-5'-nucleotide nucleosidase: VV93_v1c08210.
  Thymidine <=> Thymine + 2-Deoxy-D-ribose 1-phosphate. Thymidine + Orthophosphate <=> Thymine + 2-Deoxy-D-ribose 1-phosphate (R01570, EC 2.4.2.2, 2.4.2.4). Catalysed by thymidine phosphorylase: deoA; purine/pyrimidine-nucleoside phosphorylase: VV93_v1c30550.
  dTTP => dTMP. dTTP + H2O <=> dTMP + Diphosphate (R11323, EC 3.6.1.9, 3.6.1.-). Catalysed by nucleoside triphosphate diphosphatase: mazG (VV93_v1c25290); nucleoside triphosphate pyrophosphatase: maf (VV93_v1c26540).
  UTP => UMP. UTP + H2O <=> UMP + Diphosphate (R00662, EC 3.6.1.9, 3.6.1.-). Catalysed by nucleoside triphosphate diphosphatase: mazG; nucleoside triphosphate pyrophosphatase: maf; UTP pyrophosphatase: VV93_v1c13970.
  UTP => dUTP. UTP + Formate <=> dUTP + CO2 + H2O (R11635, EC 1.1.98.6). Catalysed by ribonucleoside-triphosphate reductase (formate): VV93_v1c38380.
  CTP => CMP. CTP + H2O <=> CMP + Diphosphate (R00515, EC 3.6.1.9, 3.6.1.-). Catalysed by nucleoside triphosphate diphosphatase: mazG; nucleoside triphosphate pyrophosphatase: maf.
  CMP => Cytosine. CMP + H2O <=> Cytosine + D-Ribose 5-phosphate (R00510, EC 3.2.2.10). Catalysed by pyrimidine/purine-5'-nucleotide nucleosidase: VV93_v1c08210.
  Cytosine => Uracil. Cytosine + H2O <=> Uracil + Ammonia (R00974, EC 3.5.4.1). Catalysed by cytosine/creatinine deaminase: VV93_v1c41780.
  Cytosine <=> Cytidine. Cytidine + Orthophosphate <=> Cytosine + alpha-D-Ribose 1-phosphate (R02296, EC 2.4.2.2). Catalysed by purine/pyrimidine-nucleoside phosphorylase: VV93_v1c30550.
  Cytidine => CMP. ATP + Cytidine <=> ADP + CMP (R00513, EC 2.7.1.48). Catalysed by uridine kinase: VV93_v1c11790.
  CMP => Cytidine. CMP + H2O <=> Cytidine + Orthophosphate (R00511, EC 3.1.3.5, 3.1.3.-). Catalysed by 5'-nucleotidase: VV93_v1c37360; 5'/3'-nucleotidase: surE; pyrimidine 5'-nucleotidase: VV93_v1c34480; 5'-nucleotidase / UDP-sugar diphosphatase: ushA.
  Cytidine => CMP. UTP + Cytidine <=> UDP + CMP (R00516). Catalysed by uridine kinase: VV93_v1c11790.
  CMP <=> CDP. ATP + CMP <=> ADP + CDP (R00512, EC 2.7.4.25). Catalysed by CMP/dCMP kinase: cmk (VV93_v1c12150).
  dCMP => dUMP. dCMP + H2O <=> dUMP + Ammonia (R01663, EC 3.5.4.12). Catalysed by dCMP deaminase: VV93_v1c40220.
  dCMP => Deoxycytidine. dCMP + H2O <=> Deoxycytidine + Orthophosphate (R01664, EC 3.1.3.5, 3.1.3.89, 3.1.3.-). Catalysed by 5'-nucleotidase: VV93_v1c37360; 5'/3'-nucleotidase: surE; 5'-deoxynucleotidase: VV93_v1c10340; pyrimidine 5'-nucleotidase: VV93_v1c34480; 5'-nucleotidase / UDP-sugar diphosphatase: ushA.
  dCMP <=> dCDP. ATP + dCMP <=> ADP + dCDP (R01665, EC 2.7.4.25). Catalysed by CMP/dCMP kinase: cmk.
  2'-Deoxy-5-hydroxymethylcytidine-5'-diphosphate => 2'-Deoxy-5-hydroxymethylcytidine-5'-triphosphate. 2'-Deoxy-5-hydroxymethylcytidine-5'-diphosphate + ATP <=> 2'-Deoxy-5-hydroxymethylcytidine-5'-triphosphate + ADP (R00139, EC 2.7.4.6). Catalysed by nucleoside-diphosphate kinase: ndk.
  Deoxycytidine => Deoxyuridine. Deoxycytidine + H2O <=> Deoxyuridine + Ammonia (R02485, EC 3.5.4.5). Catalysed by cytidine deaminase: VV93_v1c17220.
  Cytidine => CMP. GTP + Cytidine <=> GDP + CMP (R00517, EC 2.7.1.48). Catalysed by uridine kinase: VV93_v1c11790.
  Cytidine => CMP. dATP + Cytidine <=> dADP + CMP (R01548). Catalysed by uridine kinase: VV93_v1c11790.
  Cytidine => Uridine. Cytidine + H2O <=> Uridine + Ammonia (R01878, EC 3.5.4.5). Catalysed by cytidine deaminase: VV93_v1c17220.
  Cytidine => CMP. dGTP + Cytidine <=> dGDP + CMP (R02091). Catalysed by uridine kinase: VV93_v1c11790.
  Cytidine => CMP. dCTP + Cytidine <=> dCDP + CMP (R02371). Catalysed by uridine kinase: VV93_v1c11790.
  Cytidine => CMP. dUTP + Cytidine <=> dUDP + CMP (R02372). Catalysed by uridine kinase: VV93_v1c11790.
  CTP => dCTP. CTP + Formate <=> dCTP + CO2 + H2O (R11636, EC 1.1.98.6). Catalysed by ribonucleoside-triphosphate reductase (formate): VV93_v1c38380.
  5-Methylcytosine => Thymine. 5-Methylcytosine + H2O <=> Thymine + Ammonia (R01411, EC 3.5.4.1). Catalysed by cytosine/creatinine deaminase: VV93_v1c41780.
  2',3'-Cyclic UMP => 3'-UMP. 2',3'-Cyclic UMP + H2O <=> 3'-UMP (R03538, EC 3.1.4.16). Catalysed by 2',3'-cyclic-nucleotide 2'-phosphodiesterase / 3'-nucleotidase: cpdB (VV93_v1c03790), VV93_v1c14020.
  3'-UMP => Uridine. 3'-UMP + H2O <=> Uridine + Orthophosphate (R01877, EC 3.1.3.6). Catalysed by 2',3'-cyclic-nucleotide 2'-phosphodiesterase / 3'-nucleotidase: cpdB, VV93_v1c14020; 5'/3'-nucleotidase: surE.
  2',3'-Cyclic CMP => 3'-CMP. 2',3'-Cyclic CMP + H2O <=> 3'-CMP (R03929, EC 3.1.4.16). Catalysed by 2',3'-cyclic-nucleotide 2'-phosphodiesterase / 3'-nucleotidase: cpdB, VV93_v1c14020.
  3'-CMP => Cytidine. 3'-CMP + H2O <=> Cytidine + Orthophosphate (R02370, EC 3.1.3.6). Catalysed by 2',3'-cyclic-nucleotide 2'-phosphodiesterase / 3'-nucleotidase: cpdB, VV93_v1c14020; 5'/3'-nucleotidase: surE.

[Compounds on the reference map, across all species]
UDP; DNA; RNA; CMP; CTP; L-Glutamine; UTP; Urea; beta-Alanine; UMP; Uracil; CDP; 5-Phospho-alpha-D-ribose 1-diphosphate; Carbamoyl phosphate; Thymine; Thymidine; 3-Oxopropanoate; dCMP; Orotate; Uridine; (S)-Dihydroorotate; dTDP; dTMP; dUMP; Cytosine; Malonate; 5,6-Dihydrouracil; N-Carbamoyl-L-aspartate; dCTP; dTTP; dUTP; Cytidine; Deoxyuridine; 2-Deoxy-D-ribose 1-phosphate; dCDP; Barbiturate; Deoxycytidine; 3',5'-Cyclic CMP; 3-Hydroxypropanoate; Orotidine 5'-phosphate; Pseudouridine 5'-phosphate; (R)-3-Amino-2-methylpropanoate; dUDP; 3'-UMP; Carbamate; Pseudouridine; Methylmalonate; 2',3'-Cyclic CMP; 2',3'-Cyclic UMP; 5-Methylcytosine; 3-Ureidopropionate; 5-Hydroxymethyldeoxycytidylate; 5-Methylbarbiturate; 3'-CMP; P1,P4-Bis(5'-uridyl) tetraphosphate; 2'-Deoxy-5-hydroxymethylcytidine-5'-diphosphate; 2'-Deoxy-5-hydroxymethylcytidine-5'-triphosphate; 3-Oxo-3-ureidopropanoate; (Z)-3-Ureidoacrylate peracid; (Z)-3-Peroxyaminoacrylate; Aminoacrylate; Ureidoacrylate; 3-Oxo-3-ureidoisobutyrate; (R)-5,6-Dihydrothymine; (R)-3-Ureidoisobutyrate; 3',5'-Cyclic UMP

Name of this pathway: Pyrimidine metabolism - Vibrio vulnificus 93U204
KEGG pathway vvl00240
Class: Metabolism > Nucleotide metabolism

[Modules complete in this genome]
  De novo pyrimidine biosynthesis, glutamine (+ PRPP) => UMP (M00051)
  Pyrimidine ribonucleotide biosynthesis, UMP => UDP/UTP,CDP/CTP (M00052)
  Deoxyribonucleotide biosynthesis, ADP/GDP/CDP/UDP => dATP/dGTP/dCTP/dUTP (M00053)

[Related pathways]
  Pentose phosphate pathway; Arginine biosynthesis; Alanine, aspartate and glutamate metabolism; Valine, leucine and isoleucine degradation; beta-Alanine metabolism
